Organism: Pedobacter xixiisoli. Proteins placed by automatic annotation (unreviewed entries).

Sub-pathway: glycine from L-serine
Step 1 of 1: glycine hydroxymethyltransferase (EC 2.1.2.1). Genes: glyA (SAMN06297358_4067, A0A286AEP7)
  (6R)-5,10-methylene-5,6,7,8-tetrahydrofolate + glycine + H2O = (6S)-5,6,7,8-tetrahydrofolate + L-serine [RHEA:15481]

Pathway: glycine biosynthesis (amino-acid biosynthesis) in Pedobacter xixiisoli.
